L-proline biosynthesis in Tsukamurella conjunctivitidis

Class: Amino-acid biosynthesis. Proteins placed by automatic annotation (unreviewed entries).

Sub-pathway: L-glutamate 5-semialdehyde from L-glutamate
Step 1 of 2: glutamate 5-kinase (EC 2.7.2.11). Genes: proB (FK530_21225, A0A5C5RW77)
  L-glutamate + ATP = L-glutamyl 5-phosphate + ADP [RHEA:14877]
Step 2 of 2: glutamate-5-semialdehyde dehydrogenase (EC 1.2.1.41). Genes: proA (FK530_08945, A0A5C5S3G1)
  L-glutamate 5-semialdehyde + phosphate + NADP(+) = L-glutamyl 5-phosphate + NADPH + H(+) [RHEA:19541]

Sub-pathway: L-proline from L-glutamate 5-semialdehyde
Step 1 of 1: pyrroline-5-carboxylate reductase (EC 1.5.1.2). Genes: proC (FK530_04740, A0A5C5S327)
  L-proline + NADP(+) = (S)-1-pyrroline-5-carboxylate + NADPH + 2 H(+) [RHEA:14109]
  L-proline + NAD(+) = (S)-1-pyrroline-5-carboxylate + NADH + 2 H(+) [RHEA:14105]
